Cytokine-cytokine receptor interaction - Harpia harpyja (harpy eagle)
KEGG pathway hhar04060
Organism: Harpia harpyja (harpy eagle) (Eukaryotes > Animals > Birds > Accipitriformes)
Derived from the reference map by orthology, which does not show that the pathway is active here.
Only part of this genome's gene assignments is listed here.
Class: Environmental Information Processing > Signaling molecules and interaction

Cytokines are soluble extracellular proteins or glycoproteins that are crucial intercellular regulators and mobilizers of cells engaged in innate as well as adaptive inflammatory host defenses, cell growth, differentiation, cell death, angiogenesis, and development and repair processes aimed at the restoration of homeostasis. Cytokines are released by various cells in the body, usually in response to an activating stimulus, and they induce responses through binding to specific receptors on the cell surface of target cells. Cytokines can be grouped by structure into different families and their receptors can likewise be grouped.

## Interactions and regulation (reference wiring, genes placed by orthology)
- IL6 activates the complex of IL6ST + IL6R.
- 128137087 [IFNA] activates the complex of IFNAR2 + IFNAR1.
- 128149262 [CCL1] activates ACKR4.
- 128137801 [CCL21] activates ACKR4 and CCR7.
- 128149528 [CCL4]/128149530 [CCL4] activates 128145145 [CCR5].
- 128153022 [IL8] activates 128144525 [CXCR2].
- IL4 activates the complex of IL4R + IL2RG.
- IL7 activates the complex of IL7R + IL2RG.
- IL12A/IL12B/128152778 [IL12B] activates the complex of IL12RB2 + IL12RB1.
- IL23A activates the complex of IL12RB1 + IL23R.
- 128137198 [IFNB] group (128137198 [IFNB], 128137216 [IFNB], 128137217 [IFNB], 128137232 [IFNB]) activates the complex of IFNAR2 + IFNAR1.
- IFNG activates the complex of IFNGR2 + IFNGR1.
- 128146945 [TNFSF14] activates TNFRSF14.
- FASLG activates FAS.
- TGFB1 is linked to the complex of TGFBR1 + TGFBR2/128143742 [TGFBR2] (relation type not given).
- TGFB2 is linked to the complex of TGFBR1 + TGFBR2/128143742 [TGFBR2] (relation type not given).
- TGFB3 is linked to the complex of TGFBR1 + TGFBR2/128143742 [TGFBR2] and the complex of ACVRL1 + TGFBR2/128143742 [TGFBR2] (relation type not given).
- GDF15 is linked to TGFBR2/128143742 [TGFBR2] (relation type not given).
- BMP2/128148292 [BMP2] activates the complex of BMPR1A + ACVR2A, the complex of BMPR1A + ACVR2B, the complex of BMPR1A + BMPR2, the complex of ACVR2A + BMPR1B, the complex of BMPR1B + ACVR2B and the complex of BMPR2 + BMPR1B.
- BMP4 activates the complex of BMPR1A + ACVR2A, the complex of BMPR1A + ACVR2B, the complex of BMPR1A + BMPR2, the complex of ACVR2A + BMPR1B, the complex of BMPR1B + ACVR2B and the complex of BMPR2 + BMPR1B.
- GDF5 activates the complex of BMPR1A + ACVR2A, the complex of BMPR1A + ACVR2B, the complex of BMPR1A + BMPR2, the complex of ACVR2A + BMPR1B, the complex of BMPR1B + ACVR2B and the complex of BMPR2 + BMPR1B.
- GDF6 activates the complex of BMPR1A + ACVR2A, the complex of BMPR1A + ACVR2B, the complex of BMPR1A + BMPR2, the complex of ACVR2A + BMPR1B, the complex of BMPR1B + ACVR2B and the complex of BMPR2 + BMPR1B.
- 128149529 [CCL5] activates CCR4 and 128145145 [CCR5].
- IL15 activates the complex of IL2RG + IL2RB.
- IL21 activates the complex of IL21R + IL2RG.
- EBI3 activates IL6ST.
- 128150223 [IL1B] activates the complex of IL1RAP + 128135060 [IL1R1] and IL1R2.
- 128150319 [IL36RN] activates the complex of IL1RAP + 128135274 [IL1RL2].
- TNFSF15 activates TNFRSF25.
- TNFSF10 activates 128149960 [TNFRSF10A_B].
- GDF2 is linked to the complex of ACVRL1 + ACVR2A and the complex of ACVRL1 + BMPR2 (relation type not given).
- INHA is linked to ACVR2A and ACVR2B (relation type not given).
- BMP3 is linked to ACVR2B (relation type not given).
- GDF7 activates the complex of BMPR1A + ACVR2A, the complex of BMPR1A + ACVR2B, the complex of BMPR1A + BMPR2, the complex of ACVR2A + BMPR1B, the complex of BMPR1B + ACVR2B and the complex of BMPR2 + BMPR1B.
- BMP15 activates the complex of BMPR2 + BMPR1B.
- CXCL12 activates CXCR4 and ACKR3.
- CLCF1 activates the complex of CNTFR + IL6ST.
- CNTF activates the complex of CNTFR + IL6ST.
- LIF activates IL6ST.
- IL18 activates the complex of IL18RAP + IL18R1.
- EDA activates EDAR.
- EDA activates EDA2R.
- NGF activates NGFR.
- GDF10 is linked to the complex of ACVR1B + ACVR2A (relation type not given).
- GDF11 is linked to the complex of TGFBR1 + ACVR2A, the complex of TGFBR1 + ACVR2B, the complex of ACVR1B + ACVR2A and the complex of ACVR1B + ACVR2B (relation type not given).
- 128134495 [IL5] activates IL5RA.
- IL4 activates IL4R, the complex of IL13RA1 + IL4R and the complex of IL4R + IL13RA2.
- IL17A activates the complex of IL17RA + IL17RC.
- TNFSF11 activates TNFRSF11B and TNFRSF11A.
- INHBA is linked to the complex of ACVR1B + ACVR2A and the complex of ACVR1B + ACVR2B (relation type not given).
- INHBB is linked to the complex of ACVR1B + ACVR2A, the complex of ACVR1B + ACVR2B, the complex of ACVR1C + ACVR2A and the complex of ACVR1C + ACVR2B (relation type not given).
- GDF1 is linked to the complex of ACVR1B + ACVR2A, the complex of ACVR1B + ACVR2B, the complex of ACVR1C + ACVR2A and the complex of ACVR1C + ACVR2B (relation type not given).
- NODAL is linked to the complex of ACVR1B + ACVR2A, the complex of ACVR1B + ACVR2B, the complex of ACVR1C + ACVR2A and the complex of ACVR1C + ACVR2B (relation type not given).
- MSTN activates the complex of TGFBR1 + ACVR2B and the complex of ACVR1B + ACVR2B.
- BMP5 activates ACVR2A, ACVR2B, BMPR2, the complex of BMPR1A + ACVR2A, the complex of BMPR1A + ACVR2B, the complex of BMPR1A + BMPR2, the complex of BMPR1B + ACVR2A, the complex of BMPR1B + ACVR2B and the complex of BMPR2 + BMPR1B.
- BMP6 activates ACVR2A, ACVR2B, BMPR2, the complex of BMPR1A + ACVR2A, the complex of BMPR1A + ACVR2B, the complex of BMPR1A + BMPR2, the complex of BMPR1B + ACVR2A, the complex of BMPR1B + ACVR2B and the complex of BMPR2 + BMPR1B.
- BMP7 activates ACVR2A, ACVR2B, BMPR2, the complex of BMPR1A + ACVR2A, the complex of BMPR1A + ACVR2B, the complex of BMPR1A + BMPR2, the complex of BMPR1B + ACVR2A, the complex of BMPR1B + ACVR2B and the complex of BMPR2 + BMPR1B.
- 128152823 [BMP8] activates ACVR2A, ACVR2B, BMPR2, the complex of BMPR1A + ACVR2A, the complex of BMPR1A + ACVR2B, the complex of BMPR1A + BMPR2, the complex of BMPR1B + ACVR2A, the complex of BMPR1B + ACVR2B and the complex of BMPR2 + BMPR1B.
- 128144998 [XCL] activates XCR1.
- IL10 activates the complex of IL10RB + IL10RA.
- 128152024 [IL17F] activates the complex of IL17RA + IL17RC.
- IL17C activates IL17RE.
- CD40LG activates CD40.
- GDF9 is linked to the complex of ACVR1B + BMPR2 (relation type not given).
- CCL20 activates CCR6.
- CX3CL1 activates CX3CR1.
- 128140785 [GH] activates GHR/128136277 [GHR].
- PRL/128143181 [PRL] activates PRLR.
- THPO activates MPL.
- 128154662 [IL20] activates the complex of IL20RA + IL20RB and the complex of IL22RA1 + IL20RB.
- IL22 activates the complex of IL10RB + IL22RA1.
- IL26 activates the complex of IL20RA + IL10RB.
- IL16 activates CD4.
- TNFSF13B activates TNFRSF17, TNFRSF13B and TNFRSF13C.
- AMH is linked to AMHR2 and the complex of BMPR1A + AMHR2 (relation type not given).
- CSF3 activates CSF3R.
- 128143886 [IFNL2_3] activates the complex of IL10RB + IFNLR1.
- IL34 activates CSF1R.
- CSF1 activates CSF1R.

## Genes
- NGF (128154192): nerve growth factor, beta [K02582]
- NGFR (128140857): tumor necrosis factor receptor superfamily member 16 [K02583]
- TNFRSF1A (128145309): tumor necrosis factor receptor superfamily member 1A [K03158]
- CD40 (128139752): tumor necrosis factor receptor superfamily member 5 [K03160]
- CD40LG (128154030): tumor necrosis factor ligand superfamily member 5 [K03161]
- CCR4 (128144770): C-C chemokine receptor type 4 [K04179]
- 128145145: C-C chemokine receptor type 5-like [K04180]
- CCR6 (128141181): C-C chemokine receptor type 6 [K04181]
- CCR7 (128140958): C-C chemokine receptor type 7 [K04182]
- CCR9 (128142125): C-C chemokine receptor type 9 [K04184]
- CCR10 (128141261): C-C chemokine receptor type 10 [K04185]
- ACKR4 (128145260): atypical chemokine receptor 4 [K04186]
- CXCR4 (128144499): C-X-C chemokine receptor type 4 [K04189]
- CXCR5 (128140298): C-X-C chemokine receptor type 5 [K04190]
- CXCR6 (128145132): C-X-C chemokine receptor type 6 [K04191]
- CX3CR1 (128144782): CX3C chemokine receptor 1 [K04192]
- XCR1 (128142168): XC chemokine receptor 1 [K04193]
- ACKR3 (128144377): C-X-C chemokine receptor type 7 (atypical chemokine receptor 3) [K04304]
- 128135060: interleukin 1 receptor type I [K04386]
- IL1R2 (128135062): interleukin 1 receptor type II [K04387]
- 128143742: TGF-beta receptor type-2 [K04388; EC 2.7.11.30]
- TGFBR2 (128146288): TGF-beta receptor type-2 [K04388; EC 2.7.11.30]
- FASLG (128147700): tumor necrosis factor ligand superfamily member 6 [K04389]
- FAS (128147400): tumor necrosis factor receptor superfamily member 6 [K04390]
- 128150223: interleukin 1 beta [K04519]
- BMP4 (128140123): bone morphogenetic protein 4 [K04662]
- BMP5 (128151688): bone morphogenetic protein 5 [K04663]
- GDF5 (128143325): growth differentiation factor 5 [K04664]
- AMH (128147885): anti-mullerian hormone [K04665]
- NODAL (128150552): nodal [K04666]
- INHBA (128145552): inhibin beta A chain [K04667]
- ACVR2A (128143944): activin receptor type-2A [K04670; EC 2.7.11.30]
- BMPR2 (128144483): bone morphogenetic protein receptor type-2 [K04671; EC 2.7.11.30]
- AMHR2 (128151763): anti-mullerian hormone receptor type-2 [K04672; EC 2.7.11.30]
- BMPR1A (128146899): bone morphogenetic protein receptor type-1A [K04673; EC 2.7.11.30]
- TGFBR1 (128146798): TGF-beta receptor type-1 [K04674; EC 2.7.11.30]
- IFNG (128135561): interferon gamma [K04687]
- TNFSF10 (128149300): tumor necrosis factor ligand superfamily member 10 [K04721]
- 128149960: tumor necrosis factor receptor superfamily member 10A/B [K04722]
- IL1RAP (128149035): interleukin 1 receptor accessory protein [K04723]
- 128144525: C-X-C chemokine receptor type 2 [K05050]
- IL6R (128146059): interleukin 6 receptor [K05055]
- IL11RA (128137545): interleukin 11 receptor alpha [K05056]
- OSMR (128137697): oncostatin M receptor [K05057]
- CNTFR (128137555): (RefSeq) ciliary neurotrophic factor receptor subunit alpha isoform X1 [K05059]
- IL6ST (128137581): interleukin 6 signal transducer [K05060]
- CSF3R (128152570): granulocyte colony-stimulating factor receptor [K05061]
- LEPR (128147840): leptin receptor [K05062]
- IL12RB1 (128148166): interleukin 12 receptor beta-1 [K05063]
- IL12RB2 (128147970): interleukin 12 receptor beta-2 [K05064]
- IL23R (128148443): interleukin 23 receptor [K05065]
- IL5RA (128137602): interleukin 5 receptor alpha [K05067]
- 128143409: interleukin 2 receptor alpha [K05068]
- IL2RB (128143435): interleukin 2 receptor beta [K05069]
- IL2RG (128153926): interleukin 2 receptor gamma [K05070]
- IL4R (128134781): interleukin 4 receptor [K05071]
- IL7R (128137546): interleukin 7 receptor [K05072]
- 128134930: interleukin 9 receptor [K05073]
- IL21R (128134884): interleukin 21 receptor [K05075]
- IL13RA1 (128153905): interleukin 13 receptor alpha-1 [K05076]
- IL13RA2 (128154033): interleukin 13 receptor alpha-2 [K05077]
- CRLF2 (128135115): thymic stromal-derived lymphopoietin receptor [K05078]
- 128136277: growth hormone receptor [K05080]
- GHR (128136759): growth hormone receptor [K05080]
- PRLR (128136493): prolactin receptor [K05081]
- MPL (128148227): thrombopoietin receptor [K05082]
- CSF1R (128154956): macrophage colony-stimulating factor 1 receptor [K05090; EC 2.7.10.1]
- IFNAR1 (128145122): interferon receptor 1 [K05130]
- IFNAR2 (128145123): interferon receptor 2 [K05131]
- IFNGR1 (128140540): interferon gamma receptor 1 [K05132]
- IFNGR2 (128144807): interferon gamma receptor 2 [K05133]
- IL10RA (128141640): interleukin 10 receptor alpha [K05134]
- IL10RB (128145124): interleukin 10 receptor beta [K05135]
- IL20RA (128140537): interleukin 20 receptor alpha [K05136]
- IL20RB (128134626): interleukin 20 receptor beta [K05137]
- IL22RA1 (128152681): interleukin 22 receptor alpha 1 [K05138]
- IFNLR1 (128153051): interferon lambda receptor 1 [K05140]
- TNFRSF1B (128144327): tumor necrosis factor receptor superfamily member 1B [K05141]
- 128144042: tumor necrosis factor receptor superfamily member 4 [K05142]
- TNFRSF8 (128144271): tumor necrosis factor receptor superfamily member 8 [K05145]
- TNFRSF9 (128144032): tumor necrosis factor receptor superfamily member 9 [K05146]
- TNFRSF11A (128138950): tumor necrosis factor receptor superfamily member 11A [K05147]
- TNFRSF11B (128142034): tumor necrosis factor receptor superfamily member 11B [K05148]
- TNFRSF13B (128135011): tumor necrosis factor receptor superfamily member 13B [K05150]
- TNFRSF13C (128143380): tumor necrosis factor receptor superfamily member 13C [K05151]
- TNFRSF14 (128144387): tumor necrosis factor receptor superfamily member 14 [K05152]
- TNFRSF17 (128134924): tumor necrosis factor receptor superfamily member 17 [K05153]
- TNFRSF19 (128153474): tumor necrosis factor receptor superfamily member 19 [K05155]
- RELT (128153233): tumor necrosis factor receptor superfamily member 19-like [K05156]
- TNFRSF21 (128151861): tumor necrosis factor receptor superfamily member 21 [K05157]
- TNFRSF25 (128144175): tumor necrosis factor receptor superfamily member 25 [K05160]
- EDAR (128135264): tumor necrosis factor receptor superfamily member EDAR [K05162]
- EDA2R (128153672): tumor necrosis factor receptor superfamily member 27 [K05163]
- IL17RA (128142854): interleukin 17 receptor A [K05164]
- IL17RC (128137029): interleukin 17 receptor C [K05166]
- IL17RE (128137030): interleukin 17 receptor E [K05168]
- IL33R (128135269): interleukin 1 receptor-like 1 [K05171]
- 128135274: interleukin 1 receptor-like 2 [K05172]
- IL18R1 (128135284): interleukin 18 receptor 1 [K05173]
- IL18RAP (128135327): interleukin 18 receptor accessory protein [K05174]
- IL6 (128137211): interleukin 6 [K05405]
- IL12A (128149668): interleukin 12A [K05406]
- 128137087: interferon alpha [K05414]
- 128137198: interferon-like [K05415]
- 128137216: interferon-like [K05415]
- 128137217: interferon-like [K05415]
- 128137232: interferon-like [K05415]
- LIF (128145983): leukemia inhibitory factor [K05419]
- CNTF (128153011): ciliary neurotrophic factor [K05420]
- CLCF1 (128152881): cardiotrophin-like cytokine factor 1 [K05421]
- CSF3 (128140941): granulocyte colony-stimulating factor [K05423]
- IL12B (128134434): interleukin 12B [K05425]
- 128152778: interleukin 12B [K05425]
- IL23A (128152134): interleukin 23 subunit alpha [K05426]
- 128134495: interleukin 5 [K05428]
- IL4 (128134464): interleukin 4 [K05430]
- IL7 (128142409): interleukin 7 [K05431]
- IL15 (128154884): interleukin 15 [K05433]
- IL21 (128152357): interleukin 21 [K05434]
- 128140785: growth hormone [K05438]
- PRL (128139652): prolactin [K05439]
- 128143181: prolactin [K05439]
- IL10 (128154814): interleukin 10 [K05443]
- IL22 (128135647): interleukin 22 [K05445]
- IL26 (128135496): interleukin 26 [K05446]
- CSF1 (128154689): macrophage colony-stimulating factor 1 [K05453]
- TNFSF11 (128141387): tumor necrosis factor ligand superfamily member 11 [K05473]
- TNFSF13B (128141107): tumor necrosis factor ligand superfamily member 13B [K05476]
- 128146945: tumor necrosis factor ligand superfamily member 14 [K05477]
- TNFSF15 (128154755): tumor necrosis factor ligand superfamily member 15 [K05478]
- EDA (128153842): ectodysplasin-A [K05480]
- IL18 (128141623): interleukin 18 [K05482]
- 128150319: interleukin 36 receptor antagonist protein [K05483]
- IL17A (128151999): interleukin 17A [K05489]
- IL17B (128155118): interleukin 17B [K05490]
- IL17C (128145379): interleukin 17C [K05491]
- IL17D (128153296): interleukin 17D [K05492]
- 128152024: interleukin 17F [K05494]
- GDF1 (128148625): growth differentiation factor 1 [K05495]
- BMP3 (128152808): bone morphogenetic protein 3 [K05496]
- MSTN (128143757): growth differentiation factor 8 [K05497]
- BMP15 (128153882): bone morphogenetic protein 15 [K05498]
- INHA (128144259): inhibin, alpha [K05500]
- GDF2 (128146953): growth differentiation factor 2 [K05503]
- GDF15 (128148421): growth differentiation factor 15 [K05504]
- 128144998: C motif chemokine [K05507]
- CX3CL1 (128146502): C-X3-C motif chemokine 1 [K05508]
- 128149262: C-C motif chemokine 1 [K05514]
- CD4 (128145270): T-cell surface glycoprotein CD4 [K06454]
- THPO (128149438): thrombopoietin [K06854]
- 128153022: C-X-C motif chemokine 5-like [K10030]
- CXCL12 (128147179): C-X-C motif chemokine 12 [K10031]
- CXCL14 (128134402): C-X-C motif chemokine 14 [K10033]
- 128149529: C-C motif chemokine 5 [K12499]
- 128149528: C-C motif chemokine 4 homolog [K12964]
- 128149530: C-C motif chemokine 4-like [K12964]
- TGFB1 (128138108): transforming growth factor beta-1 [K13375]
- TGFB2 (128150299): transforming growth factor beta-2 [K13376]
- TGFB3 (128139820): transforming growth factor beta-3 [K13377]
- ACVR1B (128151827): activin receptor type-1B [K13567; EC 2.7.11.30]
- ACVR1C (128143946): activin receptor type-1C [K13568; EC 2.7.11.30]
- BMPR1B (128136471): bone morphogenetic protein receptor type-1B [K13578; EC 2.7.11.30]
- ACVRL1 (128151983): activin receptor-like kinase 1 [K13594; EC 2.7.11.30]
- ACVR2B (128150813): activin receptor type-2B [K13596; EC 2.7.11.30]
- CCL20 (128149238): C-C motif chemokine 20 [K14625]
- 128137801: C-C motif chemokine 21 [K16062]
- BMP6 (128136414): bone morphogenetic protein 6 [K16620]
- BMP7 (128141771): bone morphogenetic protein 7 [K16621]
- 128152823: bone morphogenetic protein 8 [K16622]
- GDF6 (128142408): growth differentiation factor 6 [K20012]
- GDF7 (128151914): growth differentiation factor 7 [K20013]
- BMP2 (128140402): bone morphogenetic protein 2 [K21283]
- 128148292: bone morphogenetic protein 2-B-like [K21283]
- IL16 (128150833): interleukin 16 [K22628]
- IL31RA (128137582): interleukin 31 receptor subunit alpha [K22630]
- IL34 (128146299): interleukin 34 [K22633]
- 128154662: interleukin 20 [K22667]
- 128143886: interferon lambda 2/3 [K22669]
- GDF9 (128134347): growth differentiation factor 9 [K22673]
- GDF10 (128146952): growth differentiation factor 10 [K22674]
- GDF11 (128152117): growth differentiation factor 11 [K22679]
- INHBB (128144502): inhibin beta B chain [K22687]
- 128152196: inhibin beta C chain [K22688]
- 128152209: inhibin beta E chain [K22689]
- EBI3 (128148183): interleukin 27 subunit beta [K24476]
- RELL1 (128138787): RELT-like protein [K26541]
- RELL2 (128155016): RELT-like protein [K26541]
